Ubiquinone and other terpenoid-quinone biosynthesis - Brevibacillus brevis
KEGG pathway bbe00130
Organism: Brevibacillus brevis (Prokaryotes > Bacteria > Bacilli > Brevibacillus)
Genes are placed on KEGG's reference pathway by orthology. The organism may not use every step.
Class: Metabolism > Metabolism of cofactors and vitamins

Menaquinone biosynthesis, futalosine pathway (module M00930, partly present)
1. Chorismate => 3-[(1-Carboxyvinyl)oxy]benzoate. Chorismate <=> 3-[(1-Carboxyvinyl)oxy]benzoate + H2O (R10666, EC 4.2.1.151). Catalysed by chorismate dehydratase: BBR47_24660.
2. 3-[(1-Carboxyvinyl)oxy]benzoate => 6-Amino-6-deoxyfutalosine. S-Adenosyl-L-methionine + 3-[(1-Carboxyvinyl)oxy]benzoate + H2O <=> 6-Amino-6-deoxyfutalosine + L-Methionine + HCO3- (R10667, EC 2.5.1.120). Catalysed by aminodeoxyfutalosine synthase: BBR47_47720.
3. 6-Amino-6-deoxyfutalosine => Futalosine. Reaction R10695. No gene is listed for this step.
4. Futalosine => Dehypoxanthine futalosine. Futalosine + H2O <=> Dehypoxanthine futalosine + Hypoxanthine (R08587, EC 3.2.2.26). Catalysed by futalosine hydrolase: BBR47_09530.
5. Dehypoxanthine futalosine => Cyclic dehypoxanthine futalosine. Dehypoxanthine futalosine + S-Adenosyl-L-methionine <=> Cyclic dehypoxanthine futalosine + 5'-Deoxyadenosine + L-Methionine (R08588, EC 1.21.98.1). Catalysed by cyclic dehypoxanthinyl futalosine synthase: BBR47_16020.
6. Cyclic dehypoxanthine futalosine => 1,4-Dihydroxy-6-naphthoate. Cyclic dehypoxanthine futalosine <=> 1,4-Dihydroxy-6-naphthoate + Glycerone (R08589, EC 4.1.99.29). Catalysed by 5,8-dihydroxy-2-naphthoate synthase: BBR47_09540.

Further reactions
* (1R,6R)-6-Hydroxy-2-succinylcyclohexa-2,4-diene-1-carboxylate => 2-Succinylbenzoate. 2-Succinylbenzoate + H2O <=> (1R,6R)-6-Hydroxy-2-succinylcyclohexa-2,4-diene-1-carboxylate (R04031, EC 4.2.1.113). Catalysed by o-succinylbenzoate synthase: BBR47_03570, BBR47_41280.
* 4-Hydroxybenzoate + all-trans-Polyprenyl diphosphate => 4-Hydroxy-3-polyprenylbenzoate. all-trans-Polyprenyl diphosphate + 4-Hydroxybenzoate <=> 4-Hydroxy-3-polyprenylbenzoate + Diphosphate (R05000, EC 2.5.1.39). Catalysed by 4-hydroxybenzoate polyprenyltransferase: BBR47_24640.
* 2-Methoxy-6-all-trans-polyprenyl-1,4-benzoquinol => 5-Methoxy-2-methyl-3-(all-trans-polyprenyl)benzene-1,4-diol. S-Adenosyl-L-methionine + 2-Methoxy-6-all-trans-polyprenyl-1,4-benzoquinol <=> S-Adenosyl-L-homocysteine + 5-Methoxy-2-methyl-3-(all-trans-polyprenyl)benzene-1,4-diol (R09737, EC 2.1.1.201). Catalysed by demethylmenaquinone methyltransferase / 2-methoxy-6-polyprenyl-1,4-benzoquinol methylase: ubiE (BBR47_24630).
* Demethylmenaquinol => Menaquinol. Demethylmenaquinol + S-Adenosyl-L-methionine <=> Menaquinol + S-Adenosyl-L-homocysteine (R09736, EC 2.1.1.163). Catalysed by demethylmenaquinone methyltransferase / 2-methoxy-6-polyprenyl-1,4-benzoquinol methylase: ubiE.
* 4-Hydroxy-3-polyprenylbenzoate => 2-Polyprenylphenol. 2-Polyprenylphenol + CO2 <=> 4-Hydroxy-3-polyprenylbenzoate (R04985, EC 4.1.1.98). Catalysed by 4-hydroxy-3-polyprenylbenzoate decarboxylase: BBR47_31730; flavin prenyltransferase: BBR47_24650.
* Phylloquinone => Phylloquinol. Phylloquinone + NADH + H+ <=> Phylloquinol + NAD+ (R03816, EC 1.6.5.2). Catalysed by NAD(P)H dehydrogenase (quinone): BBR47_14270; NAD(P)H dehydrogenase (quinone): BBR47_08230.
* Menaquinone => Menaquinol. Menaquinone + H+ + NADH <=> Menaquinol + NAD+ (R02964, EC 1.6.5.2). Catalysed by NAD(P)H dehydrogenase (quinone): BBR47_14270; NAD(P)H dehydrogenase (quinone): BBR47_08230.
* 3-(4-Hydroxyphenyl)pyruvate => Homogentisate. 3-(4-Hydroxyphenyl)pyruvate + Oxygen <=> Homogentisate + CO2 (R02521, EC 1.13.11.27). Catalysed by 4-hydroxyphenylpyruvate dioxygenase: BBR47_43440.
* 2-Polyprenyl-6-methoxy-1,4-benzoquinone + S-Adenosyl-L-methionine <=> 2-Polyprenyl-3-methyl-6-methoxy-1,4-benzoquinone + S-Adenosyl-L-homocysteine (R08774). Catalysed by demethylmenaquinone methyltransferase / 2-methoxy-6-polyprenyl-1,4-benzoquinol methylase: ubiE.
